MapMan bin: Protein homeostasis > autophagy > phagophore expansion > ATG8-phosphatidylethanolamine conjugation system
Species: Asparagus officinalis
Database: MapMan bin assignment (PLAZA 5.0)
Identifier: 19.3.3.4
Parent bin: Protein homeostasis > autophagy > phagophore expansion
Child terms with annotated genes: Protein homeostasis > autophagy > phagophore expansion > ATG8-phosphatidylethanolamine conjugation system > ubiquitin-fold protein (ATG8) (10); Protein homeostasis > autophagy > phagophore expansion > ATG8-phosphatidylethanolamine conjugation system > ATG8-maturation peptidase (ATG4) (2); Protein homeostasis > autophagy > phagophore expansion > ATG8-phosphatidylethanolamine conjugation system > ATG8-conjugation E2 protein (ATG3) (1)

Protein homeostasis > autophagy > phagophore expansion > ATG8-phosphatidylethanolamine conjugation system > ubiquitin-fold protein (ATG8) (10):
evm.TU.AsparagusV1_08.3216.V1.1 evm.TU.AsparagusV1_01.1825.V1.1 evm.TU.AsparagusV1_08.213.V1.1 evm.TU.AsparagusV1_04.3529.V1.1 evm.TU.AsparagusV1_08.2484.V1.1 evm.TU.AsparagusV1_03.1192.V1.1 evm.TU.AsparagusV1_07.3789.V1.1 evm.TU.AsparagusV1_06.169.V1.1 evm.TU.AsparagusV1_03.1193.V1.1 evm.TU.AsparagusV1_10.18.V1.1

Protein homeostasis > autophagy > phagophore expansion > ATG8-phosphatidylethanolamine conjugation system > ATG8-maturation peptidase (ATG4) (2):
- evm.TU.AsparagusV1_01.905.V1.1
- evm.TU.AsparagusV1_04.775.V1.1

Protein homeostasis > autophagy > phagophore expansion > ATG8-phosphatidylethanolamine conjugation system > ATG8-conjugation E2 protein (ATG3) (1):
- evm.TU.AsparagusV1_04.3291.V1.1
